Protein translocation > nucleus > nucleocytoplasmic transport > nuclear pore complex (NPC) > cytoplasmic filaments > nucleoporin (NUP214)
Brassica napus, MapMan bin assignment (PLAZA 5.0)

Identifier: 23.5.1.1.7.1
Parent bin: Protein translocation > nucleus > nucleocytoplasmic transport > nuclear pore complex (NPC) > cytoplasmic filaments

Genes assigned to this bin (2):
- A08p00540
- C03p92870
